# Cell cycle organisation > organelle division > plastid division > FtsZ prokaryotic-tubulin filaments

Organism: Marchantia polymorpha
Source: MapMan bin assignment (PLAZA 5.0)

Cell cycle organisation > organelle division > plastid division > FtsZ prokaryotic-tubulin filaments > component FtsZ1 (1):
Mapoly0029s0085

Cell cycle organisation > organelle division > plastid division > FtsZ prokaryotic-tubulin filaments > component FtsZ2 (1):
Mapoly0048s0025

Identifier: 13.6.1.1
Parent bin: Cell cycle organisation > organelle division > plastid division
Child terms with annotated genes: Cell cycle organisation > organelle division > plastid division > FtsZ prokaryotic-tubulin filaments > component FtsZ1 (1); Cell cycle organisation > organelle division > plastid division > FtsZ prokaryotic-tubulin filaments > component FtsZ2 (1)
